Pathway: Starch and sucrose metabolism - Methanobacterium alkalithermotolerans
KEGG pathway meme00500
Organism: Methanobacterium alkalithermotolerans (Prokaryotes > Archaea > Methanobacteriota > Methanobacterium)
Genes are placed on KEGG's reference pathway by orthology. The organism may not use every step.
Class: Metabolism > Carbohydrate metabolism

[Reactions]
D-Glucose 1-phosphate => UDP-glucose. UTP + D-Glucose 1-phosphate <=> Diphosphate + UDP-glucose (R00289, EC 2.7.7.9). Catalysed by UTP--glucose-1-phosphate uridylyltransferase: galU (HYG87_02355).
D-Glucose 1-phosphate <=> D-Glucose 6-phosphate (R08639, EC 5.4.2.2). Catalysed by phosphomannomutase / phosphoglucomutase: glmM (HYG87_07280).
